MapMan bin: Coenzyme metabolism > chlorophyll metabolism > chlorophyll catabolism > chlorophyll dephytylase (CLD)
Species: Oryza alta
Database: MapMan bin assignment (PLAZA 5.0)
Identifier: 7.13.2.2
Parent bin: Coenzyme metabolism > chlorophyll metabolism > chlorophyll catabolism

Genes assigned to this bin (2):
- GWHGAZTO034885
- GWHGAZTO083788
